Organism: Manihot esculenta
Source: MapMan bin assignment (MapMan store resource 540)

Doa10 E3 ligase complex (6):
- LOC110602608 (ubiquitin-conjugating enzyme E2 32)
- LOC110626812 (ubiquitin-conjugating enzyme E2 34)
- LOC110613820 (ubiquitin-conjugating enzyme E2 34)
- LOC110625227 (probable E3 ubiquitin ligase SUD1)
- LOC110611457 (ubiquitin-conjugating enzyme E2 32)
- LOC110619664 (probable E3 ubiquitin ligase SUD1)

MapMan bin: Protein homeostasis > ubiquitin-proteasome system > N-degron pathways > Ac/N-degron pathway
Identifier: 19.2.1.1
Parent bin: Protein homeostasis > ubiquitin-proteasome system > N-degron pathways
Child terms with annotated genes: Protein homeostasis > ubiquitin-proteasome system > N-degron pathways > Ac/N-degron pathway > Doa10 E3 ubiquitin ligase complex (6)
